Organism: Trachymyrmex septentrionalis. Proteins placed by automatic annotation (unreviewed entries).

Member: protein xylosyltransferase (EC 2.4.2.26). Genes: ALC56_14326 (A0A195ET67)
  L-seryl-[protein] + UDP-alpha-D-xylose = 3-O-(beta-D-xylosyl)-L-seryl-[protein] + UDP + H(+) [RHEA:50192]

Pathway: chondroitin sulfate biosynthesis (glycan metabolism) in Trachymyrmex septentrionalis.
